Cell wall organisation > pectin > homogalacturonan > biosynthesis > GAUT1:GAUT7 galacturonosyltransferase heterodimer > component GAUT7
Helianthus annuus, MapMan bin assignment (PLAZA 5.0)

Identifier: 21.3.1.1.1.2
Parent bin: Cell wall organisation > pectin > homogalacturonan > biosynthesis > GAUT1:GAUT7 galacturonosyltransferase heterodimer

Genes assigned to this bin (2):
- HanXRQChr10g0286521
- HanXRQChr15g0464651
